D-mannitol and D-mannose degradation in Setaria italica

Organism: Setaria italica. PlantSEED functional roles with their genes and reactions; genes were assigned by protein similarity to curated Arabidopsis enzymes.

Hexokinase (EC 2.7.1.1)
  genes: Si024585m, Si001164m, Si001323m, Si001129m, Si021809m, Si021993m
  ATP + beta-D-Glucose <=> ADP + H+ + beta-D-Glucose 6-phosphate
  ATP + MANNOSE <=> ADP + H+ + D-mannose-6-phosphate
  ATP + alpha-D-Galactose <=> ADP + H+ + D-Galactose 1-phosphate
  ATP + alpha-D-Glucose <=> ADP + H+ + alpha-D-Glucose 6-phosphate
  ATP + beta-D-Fructose <=> ADP + H+ + beta-D-Fructose 6-phosphate
Mannose-6-phosphate isomerase (EC 5.3.1.8)
  genes: Si026349m, Si001484m
  D-mannose-6-phosphate <=> beta-D-Fructose 6-phosphate

Class: Carbohydrates

MetaCyc pathways covered: D-mannose degradation; mannitol degradation II